Organism: Armillaria gallica. Proteins placed by automatic annotation (unreviewed entries).

Sub-pathway: D-glucuronate from myo-inositol
Step 1 of 1: inositol oxygenase (EC 1.13.99.1). Genes: ARMGADRAFT_1020218 (A0A2H3CEU9), ARMGADRAFT_940788 (A0A2H3CTD9)
  myo-inositol + O2 = D-glucuronate + H2O + H(+) [RHEA:23696]

Pathway: myo-inositol degradation into D-glucuronate (polyol metabolism) in Armillaria gallica.
